Biotin metabolism - Herpailurus yagouaroundi (jaguarundi)
KEGG pathway pyu00780
Organism: Herpailurus yagouaroundi (jaguarundi) (Eukaryotes > Animals > Mammals > Carnivora)
Genes are placed on KEGG's reference pathway by orthology. The organism may not use every step.
Class: Metabolism > Metabolism of cofactors and vitamins

Reactions:
- Malonyl-[acp] methyl ester => 3-Ketoglutaryl-[acp] methyl ester. Malonyl-[acp] methyl ester + Malonyl-[acyl-carrier protein] <=> 3-Ketoglutaryl-[acp] methyl ester + CO2 + Acyl-carrier protein (R10115, EC 2.3.1.179). Catalysed by 3-oxoacyl-[acyl-carrier-protein] synthase II: OXSM (121033579).
- Glutaryl-[acp] methyl ester => 3-Ketopimeloyl-[acp] methyl ester. Glutaryl-[acp] methyl ester + Malonyl-[acyl-carrier protein] <=> 3-Ketopimeloyl-[acp] methyl ester + CO2 + Acyl-carrier protein (R10119, EC 2.3.1.179). Catalysed by 3-oxoacyl-[acyl-carrier-protein] synthase II: OXSM.
- Biotin => Biotinyl-5'-AMP. ATP + Biotin <=> Diphosphate + Biotinyl-5'-AMP (R01074, EC 6.3.4.10, 6.3.4.11, 6.3.4.15, 6.3.4.9). Catalysed by biotin---protein ligase: HLCS (121035949).
- Biotinyl-5'-AMP => Holo-[carboxylase]. Biotinyl-5'-AMP + Apo-[carboxylase] <=> AMP + Holo-[carboxylase] (R05145, EC 6.3.4.10, 6.3.4.11, 6.3.4.15, 6.3.4.9). Catalysed by biotin---protein ligase: HLCS.
- Biocytin => L-Lysine + Biotin. Biocytin + H2O <=> Biotin + L-Lysine (R01077, EC 3.5.1.12). Catalysed by biotinidase: BTD (121033648).
